Pathway: Carbapenem biosynthesis - Halobacillus halophilus
KEGG pathway hhd00332
Organism: Halobacillus halophilus (Prokaryotes > Bacteria > Bacilli > Halobacillus)
Projected from a reference pathway through KEGG orthologs, so not all of it need apply to this organism.
Class: Metabolism > Biosynthesis of other secondary metabolites

Carbapenems are broad-spectrum beta-lactam antibiotics, which are often considered as the antibiotics of last resort. A naturally occurring carbapenem, thienamycin, was first discovered in Streptomyces cattleya. This diagram shows how a simple carbapenem, carbapenem-3-carboxylate, is synthesized from malonyl-CoA and pyrroline-5-carboxylate. For structurally complex carbapenems, such as thienamycin, olivanic acid, epi-thienamycin and carbapenems of the OA-6129 group, uncertainty remains about the mechanism and timing for the inversion of the C-5 carbapenam bridgehead, the desaturation of the C-2/C-3 bond and the attachment of the C-2 and C-6 side chains.

## Reactions
  L-Glutamate => L-Glutamyl 5-phosphate. ATP + L-Glutamate <=> ADP + L-Glutamyl 5-phosphate (R00239, EC 2.7.2.11). Catalysed by glutamate 5-kinase: proJ (HBHAL_1792).
  L-Glutamyl 5-phosphate => L-Glutamate 5-semialdehyde. L-Glutamate 5-semialdehyde + Orthophosphate + NADP+ <=> L-Glutamyl 5-phosphate + NADPH + H+ (R03313, EC 1.2.1.41). Catalysed by glutamate-5-semialdehyde dehydrogenase: proA (HBHAL_1793).
